L-tryptophan biosynthesis in Rhizobacter terrae

Class: Amino-acid biosynthesis. Proteins placed by automatic annotation (unreviewed entries).

Sub-pathway: L-tryptophan from chorismate
Step 1 of 5: anthranilate synthase (EC 4.1.3.27). Genes: trpE (DZC73_11495, A0A3N7HT02)
  chorismate + L-glutamine = anthranilate + pyruvate + L-glutamate + H(+) [RHEA:21732]
Step 2 of 5: anthranilate phosphoribosyltransferase (EC 2.4.2.18). Genes: trpD (DZC73_11480, A0A3N7JSN8)
  N-(5-phospho-beta-D-ribosyl)anthranilate + diphosphate = 5-phospho-alpha-D-ribose 1-diphosphate + anthranilate [RHEA:11768]
Step 3 of 5: phosphoribosylanthranilate isomerase (EC 5.3.1.24). Genes: trpF (DZC73_00935, A0A3N7HX84)
  N-(5-phospho-beta-D-ribosyl)anthranilate = 1-(2-carboxyphenylamino)-1-deoxy-D-ribulose 5-phosphate [RHEA:21540]
Step 4 of 5: indole-3-glycerol-phosphate synthase (EC 4.1.1.48). Genes: trpC (DZC73_11475, A0A3N7HP39)
  1-(2-carboxyphenylamino)-1-deoxy-D-ribulose 5-phosphate + H(+) = (1S,2R)-1-C-(indol-3-yl)glycerol 3-phosphate + CO2 + H2O [RHEA:23476]
Step 5 of 5: tryptophan synthase (EC 4.2.1.20). Genes: trpB (DZC73_00930, A0A3N7HTP1), trpA (DZC73_00925, A0A3N7JXV3)
  (1S,2R)-1-C-(indol-3-yl)glycerol 3-phosphate + L-serine = D-glyceraldehyde 3-phosphate + L-tryptophan + H2O [RHEA:10532]
